Path2Models BMID000000141575: Pantothenate and CoA biosynthesis
Organism: Drosophila mojavensis
15 reactions and 12 genes.
The model assigns no subsystems; reactions are grouped by the KEGG pathway of their KEGG reaction, so a group may be only a fragment of its pathway. Arrows are two-way because the pipeline did not curate directions.

- H(+) + uracil + NADPH ⇌ NADP(+) + 5,6-dihydrouracil in the intracellular. 5,6-Dihydrouracil:NADP+ oxidoreductase (EC 1.3.1.1, 1.3.1.2), encoded by su(r) [Dmoj_GI15089].
- H2O + 5,6-dihydrouracil ⇌ H(+) + N-carbamoyl-beta-alaninate in the intracellular. 5,6-Dihydrouracil amidohydrolase (EC 3.5.2.2), encoded by LOC6579886 [Dmoj_GI20644] or LOC6572281 [Dmoj_GI23638].
- 2 H(+) + H2O + N-carbamoyl-beta-alaninate ⇌ CO(2) + beta-alanine zwitterion + NH4(+) in the intracellular. N-Carbamoyl-beta-alanine amidohydrolase (EC 3.5.1.6), encoded by LOC6578449 [Dmoj_GI19662].
- H(+) + L-aspartate(1-) ⇌ CO(2) + beta-alanine zwitterion in the intracellular. L-aspartate 1-carboxy-lyase (beta-alanine-forming) (EC 4.1.1.11, 4.1.1.15), encoded by Gad1 [Dmoj_GI11417] or black [Dmoj_GI18241].
- H(+) + N-[(R)-4-phosphonatopantothenoyl]-L-cysteinate ⇌ CO(2) + D-pantetheine 4'-phosphate in the intracellular. N-[(R)-4'-Phosphopantothenoyl]-L-cysteine carboxy-lyase (EC 4.1.1.36), encoded by Ppcdc [Dmoj_GI18958].
- H(+) + D-pantetheine 4'-phosphate + ADP ⇌ pantetheine + ATP in the intracellular. ATP:pantothenate 4'-phosphotransferase (EC 2.7.1.33, 2.7.1.34), encoded by fbl [Dmoj_GI11839] or LOC6575681 [Dmoj_GI16988].
- H(+) + ATP + D-pantetheine 4'-phosphate ⇌ diphosphate(3-) + 3'-dephospho-CoA(2-) in the intracellular. ATP:pantetheine-4'-phosphate adenylyltransferase (EC 2.7.7.3), encoded by Ppat-Dpck [Dmoj_GI16599].
- H(+) + CoA + ADP ⇌ ATP + 3'-dephospho-CoA(2-) in the intracellular. ATP:dephospho-CoA 3'-phosphotransferase (EC 2.7.1.24), encoded by Ppat-Dpck [Dmoj_GI16599].
- H2O + 3'-dephospho-CoA(2-) ⇌ 2 H(+) + AMP + D-pantetheine 4'-phosphate in the intracellular. Dephospho-CoA nucleotidohydrolase (EC 3.6.1.9), encoded by Ppat-Dpck [Dmoj_GI16599].
- H(+) + diphosphate(3-) + AMP + N-[(R)-4-phosphonatopantothenoyl]-L-cysteinate ⇌ ATP + (R)-4'-phosphopantothenate + L-cysteine zwitterion in the intracellular. (R)-4'-Phosphopantothenate:L-cysteine ligase (EC 6.3.2.5), encoded by Ppcs [Dmoj_GI24057].
- (R)-4'-phosphopantothenate + L-cysteine zwitterion + CTP(3-) ⇌ H(+) + diphosphate(3-) + CMP + N-[(R)-4-phosphonatopantothenoyl]-L-cysteinate in the intracellular. (R)-4'-Phosphopantothenate:L-cysteine ligase (EC 6.3.2.5), encoded by Ppcs [Dmoj_GI24057].
- H(+) + N-[(R)-4-phosphonatopantothenoyl]-L-cysteinate + ADP ⇌ ATP + N-[(R)-pantothenoyl]-L-cysteinate in the intracellular. ATP:pantothenate 4'-phosphotransferase (EC 2.7.1.33), encoded by fbl [Dmoj_GI11839] or LOC6575681 [Dmoj_GI16988].
- H(+) + (R)-4'-phosphopantothenate + ADP ⇌ ATP + (R)-pantothenate in the intracellular. ATP:pantothenate 4'-phosphotransferase (EC 2.7.1.33), encoded by fbl [Dmoj_GI11839] or LOC6575681 [Dmoj_GI16988].
- H(+) + NADH(2-) + uracil ⇌ 5,6-dihydrouracil + NAD(+) in the intracellular. 5,6-Dihydrouracil:NAD+ oxidoreductase (EC 1.3.1.1), encoded by su(r) [Dmoj_GI15089].
- 3-methyl-2-oxobutanoate + L-glutamate ⇌ L-valine zwitterion + 2-oxoglutarate in the intracellular. L-Valine:2-oxoglutarate aminotransferase (EC 2.6.1.42, 2.6.1.6), encoded by Bcat [Dmoj_GI15251].